Phosphotransferase system (PTS) - Shewanella xiamenensis
KEGG pathway sxm02060
Organism: Shewanella xiamenensis (Prokaryotes > Bacteria > other Gammaproteobacteria > Shewanella)
Projected from a reference pathway through KEGG orthologs, so not all of it need apply to this organism.
Class: Environmental Information Processing > Membrane transport

The phosphoenolpyruvate (PEP)-dependent phosphotransferase system (PTS) is a major mechanism used by bacteria for uptake of carbohydrates, particularly hexoses, hexitols, and disaccharides, where the source of energy is from PEP. The PTS consists of two general components, enzyme I (EI) and histidine phosphocarrier protein (HPr), and of membrane-bound sugar specific permeases (enzymes II). Each enzyme II (EII) complex consists of one or two hydrophobic integral membrane domains (domains C and D) and two hydrophilic domains (domains A and B). EII complexes may exist as distinct proteins or as a single multidomain protein. The PTS catalyzes the uptake of carbohydrates and their conversion into their respective phosphoesters during transport. There are four successive phosphoryl transfers in the PTS. Initial autophosphorylation of EI, using PEP as a substrate, is followed by transfer of the phosphoryl group from EI to HPr. EIIA catalyzes the self-phosphoryl transfer from HPr after which the phosphoryl group is transferred to histidine or cysteine residues of EIIB. The sugar is transported through the membrane-bound EIIC and is phosphorylated by the appropriate sugar-specific EIIB.

## Interactions and regulation (reference wiring, genes placed by orthology)
- ptsP activates MKD32_11180 [ptsH] by phosphorylation.
- MKD32_11180 [ptsH] activates the complex of crr + MKD32_13745 [ptsG] and crr by phosphorylation.
- The complex of crr + MKD32_13745 [ptsG] is linked to D-Glucose 6-phosphate (relation type not given).
- crr is linked to Maltose 6'-phosphate/D-Glucose 6-phosphate (relation type not given).
- crr is linked to Arbutin 6-phosphate/Salicin 6-phosphate/6-Phospho-beta-D-glucosyl-(1,4)-D-glucose (relation type not given).
- crr is linked to N-Acetylmuramic acid 6-phosphate (relation type not given).
- crr is linked to alpha,alpha'-Trehalose 6-phosphate (relation type not given).
- D-Glucose is linked to the complex of crr + MKD32_13745 [ptsG] (relation type not given).
- Maltose/D-Glucose is linked to crr (relation type not given).
- ptsP activates MKD32_03510 [ptsO] by phosphorylation.
- MKD32_03510 [ptsO] activates ptsN by phosphorylation.
- Arbutin/Salicin/Cellobiose is linked to crr (relation type not given).
- Nitrogen is linked to ptsN (relation type not given).
- alpha,alpha-Trehalose is linked to crr (relation type not given).
- N-Acetylmuramate is linked to crr (relation type not given).

## Genes
- ptsP (MKD32_11185): phosphoenolpyruvate--protein phosphotransferase [K08483; EC 2.7.3.9]
- MKD32_11180: HPr family phosphocarrier protein [K02784]
- crr (MKD32_11190): PTS glucose transporter subunit IIA [K02777; EC 2.7.1.-]
- MKD32_13745: PTS transporter subunit EIIC [K02779; EC 2.7.1.199]
- ptsP (MKD32_14920): phosphoenolpyruvate--protein phosphotransferase [K08484; EC 2.7.3.9]
- MKD32_03510: HPr family phosphocarrier protein [K08485]
- ptsN (MKD32_03520): PTS IIA-like nitrogen regulatory protein PtsN [K02806; EC 2.7.1.-]
